# Glrx2
Organism: Mus musculus (translated from human by orthology)
Identifier: Q923X4
Protein name: Glutaredoxin-2, mitochondrial

Regulation collected from pathway and interaction resources:
1. Myc (Myc proto-oncogene protein) activates Glrx2 [SPIKE; PMID 17093053]
2. Ar (Androgen receptor) regulates transcription of Glrx2 [HTRIdb; PMID 20610535]